Pyrimidine salvage in Vicingaceae bacterium

Genome GCA_030584125.1 (Bacteroidota); 7 of 11 orthologous groups present.

- Cdd, Cytidine deaminase (COG0295; EC 3.5.4.5): QY303_03160 (WKZ75896.1, 164 aa)
  (1) cytidine + H2O + H(+) = uridine + NH4(+). (2) 2'-deoxycytidine + H2O + H(+) = 2'-deoxyuridine + NH4(+)
- SsnA, Cytosine deaminase (COG0402; EC 3.5.4.1): QY303_00515 (WKZ75382.1, 385 aa)
  cytosine + H2O + H(+) = uracil + NH4(+)
- Upp, Uracil phosphoribosyltransferase (COG0035; EC 2.4.2.9): QY303_01465 (WKZ75565.1, 219 aa)
  UMP + diphosphate = 5-phospho-alpha-D-ribose 1-diphosphate + uracil
- PyrR, Uracil phosphoribosyltransferase (COG2065; EC 2.4.2.9): QY303_06780 (WKZ76599.1, 180 aa), QY303_07835 (WKZ74056.1, 168 aa)
  UMP + diphosphate = 5-phospho-alpha-D-ribose 1-diphosphate + uracil
- NrdA, Ribonucleotide reductase alpha subunit (COG0209; EC 1.17.4.1): QY303_12015 (WKZ74859.1, 870 aa)
  a 2'-deoxyribonucleoside 5'-diphosphate + [thioredoxin]-disulfide + H2O = a ribonucleoside 5'-diphosphate + [thioredoxin]-dithiol
- Tdk, Thymidine kinase (COG1435; EC 2.7.1.21): QY303_02570 (WKZ75781.1, 190 aa)
  thymidine + ATP = dTMP + ADP + H(+)
- Udp, Uridine phosphorylase (COG2820; EC 2.4.2.3): QY303_09200 (WKZ74317.1, 290 aa), QY303_09525 (WKZ74381.1, 257 aa)
  uridine + phosphate = alpha-D-ribose 1-phosphate + uracil
Not found in this genome: Udk (COG0572), DeoA (COG0213), NrdB (COG0208), URH1 (COG1957)
